CMP-3-deoxy-D-manno-octulosonate biosynthesis in Alginatibacterium sediminis

Class: Nucleotide-sugar biosynthesis. Proteins placed by automatic annotation (unreviewed entries).

Sub-pathway: CMP-3-deoxy-D-manno-octulosonate from 3-deoxy-D-manno-octulosonate and CTP
Step 1 of 1: 3-deoxy-manno-octulosonate cytidylyltransferase (EC 2.7.7.38). Genes: kdsB (DBZ36_11095, A0A420EAS7)
  3-deoxy-alpha-D-manno-oct-2-ulosonate + CTP = CMP-3-deoxy-beta-D-manno-octulosonate + diphosphate [RHEA:23448]
